EMBL GEMs Desulfonauticus submarinus DSM 15269: Cofactor and Prosthetic Group Biosynthesis
Organism: Desulfonauticus submarinus DSM 15269
77 reactions and 58 genes.
The model file names no subsystems; reactions are grouped by the subsystem or pathway that their identifiers have in BiGG, VMH, KEGG or MetaCyc, so a group may be only a fragment of its pathway.

reaction | equation | compartment | EC | gene rule | PMID
4-aminobenzoate synthase | 4-amino-4-deoxychorismate -> 4-Aminobenzoate + H+ + Pyruvate | cytosol | 4.1.3.38 | WP_092062840.1 | -
Dihydropteroate synthase | 4-Aminobenzoate + 6-hydroxymethyl-dihydropterin pyrophosphate -> Dihydropteroate + Diphosphate | cytosol | 2.5.1.15 | WP_092065607.1 | -
Dihydrofolate synthase | ATP + Dihydropteroate + L-Glutamate -> ADP + 7,8-Dihydrofolate + H+ + Phosphate | cytosol | 6.3.2.17 | WP_092066179.1 | -
Dihydrofolate reductase | 7,8-Dihydrofolate + H+ + NADPH <-> NADP+ + 5,6,7,8-Tetrahydrofolate | cytosol | 1.5.1.3 | - | -
1-deoxy-D-xylulose 5-phosphate synthase | Glyceraldehyde 3-phosphate + H+ + Pyruvate -> CO2 + 1-deoxy-D-xylulose 5-phosphate | cytosol | 2.2.1.7 | WP_092062059.1 | -
1-deoxy-D-xylulose reductoisomerase | 1-deoxy-D-xylulose 5-phosphate + H+ + NADPH -> 2-C-methyl-D-erythritol 4-phosphate + NADP+ | cytosol | 1.1.1.267 | WP_092064684.1 | -
2-C-methyl-D-erythritol 4-phosphate cytidylyltransferase | 2-C-methyl-D-erythritol 4-phosphate + CTP + H+ -> 4-(cytidine 5'-diphospho)-2-C-methyl-D-erythritol + Diphosphate | cytosol | 2.7.7.60 | WP_092061602.1 | -
4-(cytidine 5'-diphospho)-2-C-methyl-D-erythritol kinase | 4-(cytidine 5'-diphospho)-2-C-methyl-D-erythritol + ATP -> 2-phospho-4-(cytidine 5'-diphospho)-2-C-methyl-D-erythritol + ADP + H+ | cytosol | 2.7.1.148 | WP_092061819.1 | -
2-C-methyl-D-erythritol 2,4-cyclodiphosphate synthase | 2-phospho-4-(cytidine 5'-diphospho)-2-C-methyl-D-erythritol -> 2-C-methyl-D-erythritol 2,4-cyclodiphosphate + CMP | cytosol | 4.6.1.12 | WP_092061602.1 | -
2C-methyl-D-erythritol 2,4 cyclodiphosphate dehydratase | 2-C-methyl-D-erythritol 2,4-cyclodiphosphate + NADH -> 1-hydroxy-2-methyl-2-(E)-butenyl 4-diphosphate + H2O + NAD+ | cytosol | - | WP_092062779.1 | -
1-hydroxy-2-methyl-2-(E)-butenyl 4-diphosphate reductase (dmpp) | H+ + 1-hydroxy-2-methyl-2-(E)-butenyl 4-diphosphate + NADH -> Dimethylallyl diphosphate + H2O + NAD+ | cytosol | 1.17.1.2 | WP_092063048.1 or WP_092066027.1 | -
Dimethylallyltranstransferase | Dimethylallyl diphosphate + Isopentenyl diphosphate -> Geranyl diphosphate + Diphosphate | cytosol | 2.5.1.1 | WP_092064018.1 or WP_092065424.1 | -
Geranyltranstransferase | Geranyl diphosphate + Isopentenyl diphosphate -> Farnesyl diphosphate + Diphosphate | cytosol | 2.5.1.10 | WP_092064018.1 or WP_092065424.1 | -
Octaprenyl pyrophosphate synthase | Farnesyl diphosphate + 5 Isopentenyl diphosphate -> All-trans-Octaprenyl diphosphate + 5 Diphosphate | cytosol | 2.5.1.90 | WP_092065424.1 | -
1,4-dihydroxy-2-naphthoate octaprenyltransferase | 1,4-Dihydroxy-2-naphthoate + H+ + All-trans-Octaprenyl diphosphate -> 2-Demethylmenaquinol 8 + CO2 + Diphosphate | cytosol | 2.5.1.74 | WP_092061882.1 and WP_092063119.1 | -
S-adenosylmethione:2-demthylmenaquinole methyltransferase (menaquinone 8) | 2-Demethylmenaquinol 8 + S-Adenosyl-L-methionine -> S-Adenosyl-L-homocysteine + H+ + Menaquinol 8 | cytosol | 2.1.1.163 | WP_092065398.1 | -
Undecaprenyl diphosphate synthase | Farnesyl diphosphate + 8 Isopentenyl diphosphate -> 8 Diphosphate + Undecaprenyl diphosphate | cytosol | 2.5.1, 2.5.1.31, 2.5.1. | WP_092064690.1 | -
1-hydroxy-2-methyl-2-(E)-butenyl 4-diphosphate reductase (ipdp) | H+ + 1-hydroxy-2-methyl-2-(E)-butenyl 4-diphosphate + NADH -> H2O + Isopentenyl diphosphate + NAD+ | cytosol | 1.17.1.2 | WP_092063048.1 or WP_092066027.1 | -
Pyridoxine 5'-phosphate synthase | 1-deoxy-D-xylulose 5-phosphate + NAD+ + O-Phospho-4-hydroxy-L-threonine -> CO2 + H+ + 2 H2O + NADH + Pyridoxine 5'-phosphate + Phosphate | cytosol | - | WP_092064061.1 and WP_092065589.1 | -
Pyridoxine 5'-phosphate oxidase (anaerboic | NAD+ + Pyridoxine 5'-phosphate -> H+ + NADH + Pyridoxal 5'-phosphate | cytosol | - | - | -
Thiazole phosphate synthesis | ATP + L-Cysteine + 1-deoxy-D-xylulose 5-phosphate + L-Tyrosine -> 4-Methyl-5-(2-phosphoethyl)-thiazole + L-Alanine + AMP + CO2 + H+ + H2O + Diphosphate + 4-Hydroxy-benzyl alcohol | cytosol | - | WP_092065784.1 | -
Thiamine-phosphate diphosphorylase | 2-Methyl-4-amino-5-hydroxymethylpyrimidine diphosphate + 4-Methyl-5-(2-phosphoethyl)-thiazole + H+ -> Diphosphate + Thiamin monophosphate | cytosol | 2.5.1.3 | WP_092064026.1 | -
Thiamine-phosphate kinase | ATP + Thiamin monophosphate -> ADP + Thiamine diphosphate | cytosol | 2.7.4.16 | WP_092064886.1 | -
4-amino-2-methyl-5-phosphomethylpyrimidine synthetase | 5-amino-1-(5-phospho-D-ribosyl)imidazole + H2O + NAD+ -> 4-Amino-2-methyl-5-phosphomethylpyrimidine + 2 Formate + 3 H+ + NADH | cytosol | - | WP_092062062.1 | -
Phosphomethylpyrimidine kinase | 4-Amino-2-methyl-5-phosphomethylpyrimidine + ATP -> 2-Methyl-4-amino-5-hydroxymethylpyrimidine diphosphate + ADP | cytosol | 2.7.4.7 | WP_092064026.1 | -
Aspartate 1-decarboxylase | L-Aspartate + H+ -> Beta-Alanine + CO2 | cytosol | 4.1.1.15 | WP_092064787.1 | -
Pantothenate synthase | Beta-Alanine + ATP + (R)-Pantoate -> AMP + H+ + (R)-Pantothenate + Diphosphate | cytosol | 6.3.2.1 | WP_092063553.1 or WP_092064920.1 | -
Pantothenate kinase | ATP + (R)-Pantothenate -> D-4'-Phosphopantothenate + ADP + H+ | cytosol | 2.7.1.33 | WP_092065729.1 | -
Phosphopantothenate-cysteine ligase | D-4'-Phosphopantothenate + CTP + L-Cysteine -> N-((R)-4-Phosphopantothenoyl)-L-cysteine + CMP + H+ + Diphosphate | cytosol | 6.3.2.5 | WP_092065802.1 | -
Phosphopantothenoylcysteine decarboxylase | N-((R)-4-Phosphopantothenoyl)-L-cysteine + H+ -> CO2 + Pantetheine 4'-phosphate | cytosol | 4.1.1.36 | WP_092065802.1 | -
Pantetheine-phosphate adenylyltransferase | ATP + H+ + Pantetheine 4'-phosphate -> Dephospho-CoA + Diphosphate | cytosol | 2.7.7.3 | WP_092065480.1 | -
Dephospho-CoA kinase | ATP + Dephospho-CoA -> ADP + CoA + H+ | cytosol | 2.7.1.24 | - | -
L-aspartate oxidase | L-Aspartate + O2 -> H+ + Hydrogen peroxide + Iminoaspartate | cytosol | 1.4.3.16 | WP_092066363.1 | -
Quinolinate synthase | Dihydroxyacetone phosphate + Iminoaspartate -> 2 H2O + Phosphate + Quinolinate | cytosol | 2.5.1.72 | WP_092066361.1 | -
Nicotinate-nucleotide diphosphorylase (carboxylating) | 2 H+ + 5-Phospho-alpha-D-ribose 1-diphosphate + Quinolinate -> CO2 + Nicotinate D-ribonucleotide + Diphosphate | cytosol | 2.4.2.19 | WP_092066110.1 or WP_092066359.1 | -
Biotin synthase | Dethiobiotin + 2 Sulfur <-> Biotin + Hydrogen sulfide | cytosol | 2.8.1.6 | WP_092065776.1 | -
3,4-Dihydroxy-2-butanone-4-phosphate synthase | D-Ribulose 5-phosphate -> 3,4-dihydroxy-2-butanone 4-phosphate + Formate + H+ | cytosol | 4.1.99.12 | WP_092066068.1 | -
Riboflavin synthase | 4-(1-D-Ribitylamino)-5-aminouracil + 3,4-dihydroxy-2-butanone 4-phosphate -> 6,7-Dimethyl-8-(1-D-ribityl)lumazine + 2 H2O + Phosphate | cytosol | 2.5.1.78 | WP_092066066.1 or (WP_092066066.1 and WP_092066070.1) | -
Riboflavin synthase | 2 6,7-Dimethyl-8-(1-D-ribityl)lumazine -> 4-(1-D-Ribitylamino)-5-aminouracil + Riboflavin | cytosol | 2.5.1.9 | WP_092066070.1 or (WP_092066066.1 and WP_092066070.1) | -
Riboflavin kinase | ATP + Riboflavin -> ADP + FMN + H+ | cytosol | 2.7.1.26 | WP_092063797.1 | -
FMN adenylyltransferase | ATP + FMN + H+ -> FAD + Diphosphate | cytosol | 2.7.7.2 | WP_092063797.1 | -
Dihydroneopterin aldolase reversible | Dihydroneopterin <-> 6-hydroxymethyl dihydropterin + Glycolaldehyde | cytosol | 4.1.2.25 | - | -
6-hydroxymethyl-dihydropterin pyrophosphokinase | 6-hydroxymethyl dihydropterin + ATP -> 6-hydroxymethyl-dihydropterin pyrophosphate + AMP + H+ | cytosol | 2.7.6.3 | WP_092062157.1 | -
Erythrose 4-phosphate dehydrogenase | D-Erythrose 4-phosphate + H2O + NAD+ <-> 4-Phospho-D-erythronate + 2 H+ + NADH | cytosol | 1.2.1.72 | WP_092062025.1 | -
Erythronate 4-phosphate (4per) dehydrogenase | 4-Phospho-D-erythronate + NAD+ <-> H+ + NADH + 2-Oxo-3-hydroxy-4-phosphobutanoate | cytosol | 1.1.1.290 | - | -
O-Phospho-4-hydroxy-L-threonine:2-oxoglutarate aminotransferase | L-Glutamate + 2-Oxo-3-hydroxy-4-phosphobutanoate <-> 2-Oxoglutarate + O-Phospho-4-hydroxy-L-threonine | cytosol | 2.6.1.52 | - | -
GDP diphosphokinase | ATP + GDP -> AMP + H+ + Guanosine 3',5'-bis(diphosphate) | cytosol | 2.7.6.5 | WP_092063737.1 | -
Guanosine-3',5'-bis(diphosphate) 3'-diphosphatase | H2O + Guanosine 3',5'-bis(diphosphate) -> GDP + Diphosphate | cytosol | 3.1.7.2 | WP_092063549.1 | -
GTP cyclohydrolase I | GTP + H2O -> 2-Amino-4-hydroxy-6-(erythro-1,2,3-trihydroxypropyl)dihydropteridine triphosphate + Formate + H+ | cytosol | 3.5.4.16 | WP_092063898.1 or WP_092064330.1 | -
GTP cyclohydrolase II (25drapp) | GTP + 3 H2O -> 2,5-Diamino-6-(ribosylamino)-4-(3H)-pyrimidinone 5'-phosphate + Formate + 2 H+ + Diphosphate | cytosol | 3.5.4.25 | WP_092066068.1 | -
Diaminohydroxyphosphoribosylaminopryrimidine deaminase (25drapp) | 2,5-Diamino-6-(ribosylamino)-4-(3H)-pyrimidinone 5'-phosphate + H+ + H2O -> 5-Amino-6-(5'-phosphoribosylamino)uracil + Ammonium | cytosol | 3.5.4.26 | WP_092066072.1 | -
5-amino-6-(5-phosphoribosylamino)uracil reductase | 5-Amino-6-(5'-phosphoribosylamino)uracil + H+ + NADPH -> 5-Amino-6-(5'-phosphoribitylamino)uracil + NADP+ | cytosol | 1.1.1.193 | WP_092066072.1 | -
Pyrimidine phosphatase | 5-Amino-6-(5'-phosphoribitylamino)uracil + H2O -> 4-(1-D-Ribitylamino)-5-aminouracil + Phosphate | cytosol | 3.1.3.- | - | -
GTP diphosphokinase | ATP + GTP -> AMP + Guanosine 3'-diphosphate 5'-triphosphate + H+ | cytosol | 2.7.6.5 | WP_092063737.1 | -
Guanosine 3'-diphosphate 5'-triphosphate 3'-diphosphatase | Guanosine 3'-diphosphate 5'-triphosphate + H2O -> GTP + Diphosphate | cytosol | 3.1.7.2 | WP_092063549.1 | -
Hydroxymethylpyrimidine kinase (ATP) | 4-Amino-5-hydroxymethyl-2-methylpyrimidine + ATP -> 4-Amino-2-methyl-5-phosphomethylpyrimidine + ADP + H+ | cytosol | 2.7.1.49 | WP_092064026.1 | -
3-methyl-2-oxobutanoate hydroxymethyltransferase | 3-Methyl-2-oxobutanoate + H2O + 5,10-Methylenetetrahydrofolate -> 2-Dehydropantoate + 5,6,7,8-Tetrahydrofolate | cytosol | 2.1.2.11 | WP_092066054.1 | -
2-dehydropantoate 2-reductase | 2-Dehydropantoate + H+ + NADPH -> NADP+ + (R)-Pantoate | cytosol | 1.1.1.169 | WP_092062618.1 | -
NAD diphosphatase | H2O + NAD+ -> AMP + 2 H+ + NMN | cytosol | 3.6.1.9 | WP_092062792.1 | -
NAD kinase | ATP + NAD+ -> ADP + H+ + NADP+ | cytosol | 2.7.1.23 | WP_092062462.1 | -
NAD nucleosidase | H2O + NAD+ -> ADPribose + H+ + Nicotinamide | cytosol | 3.5.1.- | - | -
Nicotinamidase | H2O + Nicotinamide -> Nicotinate + Ammonium | cytosol | 3.5.1.19 | WP_092066750.1 | -
Nicotinic acid mononucleotide pyrophosphorylase | ATP + H2O + Nicotinate + 5-Phospho-alpha-D-ribose 1-diphosphate -> ADP + Nicotinate D-ribonucleotide + Phosphate + Diphosphate | cytosol | 6.3.4.21 | WP_092066752.1 | -
5'-deoxyadenosine nuclosidase | 5'-Deoxyadenosine + H2O -> 5'-deoxyribose + Adenine | cytosol | - | - | -
Biotin synthase | [2Fe-2S] iron-sulfur cluster + S-Adenosyl-L-methionine + Dethiobiotin -> [2Fe-1S] desulfurated iron-sulfur cluster + Biotin + 5'-Deoxyadenosine + H+ + L-Methionine | cytosol | - | WP_092065106.1 | -
ISC [2Fe-2S] regeneration | [2Fe-1S] desulfurated iron-sulfur cluster + IscS with bound sulfur + IscU scaffold protein -> 4 H+ + IscS sulfur acceptor protein + IscU with bound [2Fe-2S] cluster | cytosol | - | - | -
ISC Cysteine desulfuration | L-Cysteine + IscS sulfur acceptor protein -> L-Alanine + IscS with bound sulfur | cytosol | - | - | -
ISC [2Fe-2S] Transfer | 4 H+ + IscU with bound [2Fe-2S] cluster -> [2Fe-2S] iron-sulfur cluster + IscU scaffold protein | cytosol | - | - | -
Glutamate-1-semialdehyde aminotransferase | L-Glutamate 1-semialdehyde <-> 5-Amino-4-oxopentanoate | cytosol | 5.4.3.8 | WP_092065406.1 | -
Porphobilinogen synthase | 2 5-Amino-4-oxopentanoate -> H+ + 2 H2O + Porphobilinogen | cytosol | 4.2.1.24 | WP_092064947.1 | -
Hydroxymethylbilane synthase | H2O + 4 Porphobilinogen -> Hydroxymethylbilane + 4 Ammonium | cytosol | 4.3.1.8 | WP_092064914.1 | -
Uroporphyrinogen-III synthase | Hydroxymethylbilane -> H2O + Uroporphyrinogen III | cytosol | 4.2.1.75 | WP_092064932.1 | -
Uroporphyrinogen methyltransferase | 2 S-Adenosyl-L-methionine + Uroporphyrinogen III -> 2 S-Adenosyl-L-homocysteine + Dihydrosirohydrochlorin + H+ | cytosol | 2.1.1.107 | WP_092064932.1 | -
Sirohydrochlorin dehydrogenase (NAD) | Dihydrosirohydrochlorin + NAD+ -> H+ + NADH + Sirohydrochlorin | cytosol | 1.3.1.76 | WP_092065953.1 | -
Sirohydrochlorin ferrochelatase | Fe2+ + Sirohydrochlorin -> 3 H+ + Siroheme | cytosol | 4.99.1.4 | WP_092065953.1 | -
Glutamyl-tRNA reductase | L-Glutamyl-tRNA(Glu) + H+ + NADPH -> L-Glutamate 1-semialdehyde + NADP+ + TRNA (Glu) | cytosol | 1.2.1.70 | WP_092066025.1 | -
Glutamyl-tRNA synthetase | ATP + L-Glutamate + TRNA (Glu) -> AMP + L-Glutamyl-tRNA(Glu) + Diphosphate | cytosol | 6.1.1.24 | WP_092063484.1 | -